DTTP biosynthesis in Sphingobium boeckii

Class: Pyrimidine metabolism. Proteins placed by automatic annotation (unreviewed entries).

Member: thymidylate synthase (EC 2.1.1.45). Genes: thyA (FHS49_000733, A0A7W9AFJ8)
  dUMP + (6R)-5,10-methylene-5,6,7,8-tetrahydrofolate = 7,8-dihydrofolate + dTMP [RHEA:12104]
